Gut microbiome atlas model msp_1799: Transport
Organism: unclassified Veillonella (metagenomic species pangenome msp_1799)
146 reactions.
The model file names no subsystems; reactions are grouped by the subsystem or pathway that their identifiers have in BiGG, VMH, KEGG or MetaCyc, so a group may be only a fragment of its pathway.

1. t_Cl
   Cl- [boundary] <=> Cl- [cytosol]

2. t_Sulfate
   Sulfate [boundary] <=> Sulfate [cytosol]

3. t_Cu2+
   Cu2+ [boundary] <=> Cu2+ [cytosol]

4. t_Mg
   Mg [boundary] <=> Mg [cytosol]

5. t_Ca2+
   Ca2+ [boundary] <=> Ca2+ [cytosol]

6. t_NH3
   NH3 [boundary] <=> NH3 [cytosol]

7. t_H2O
   H2O [boundary] <=> H2O [cytosol]

8. t_Biomass
   Biomass [boundary] <=> Biomass [cytosol]

9. t_D-Lactate
   D-Lactate [boundary] <=> D-Lactate [cytosol]

10. t_Ethanol
   Ethanol [boundary] <=> Ethanol [cytosol]

11. t_Formate
   Formate [boundary] <=> Formate [cytosol]

12. t_L-Lactate
   L-Lactate [boundary] <=> L-Lactate [cytosol]

13. t_Nitrite
   Nitrite [boundary] <=> Nitrite [cytosol]

14. t_Phosphate
   Phosphate [boundary] <=> Phosphate [cytosol]

15. t_Propionate
   Propionate [boundary] <=> Propionate [cytosol]

16. t_O2
   O2 [boundary] <=> O2 [cytosol]

17. t_D-Glucose
   D-Glucose [boundary] <=> D-Glucose [cytosol]

18. t_CO2
   CO2 [boundary] <=> CO2 [cytosol]

19. t_Acetate
   Acetate [boundary] <=> Acetate [cytosol]

20. t_Succinate
   Succinate [boundary] <=> Succinate [cytosol]

21. t_(S,S)-2,3-Butanediol
   (S,S)-2,3-Butanediol [boundary] <=> (S,S)-2,3-Butanediol [cytosol]

22. t_H2S
   H2S [boundary] <=> H2S [cytosol]

23. t_Fe2
   Fe2+ [boundary] <=> Fe2+ [cytosol]

24. t_fe3
   fe3 [boundary] <=> fe3 [cytosol]

25. t_Acetaldehyde
   Acetaldehyde [boundary] <=> Acetaldehyde [cytosol]

26. t_Adenosine
   Adenosine [boundary] <=> Adenosine [cytosol]

27. t_AMP
   AMP [boundary] <=> AMP [cytosol]

28. t_BIOT
   BIOT [boundary] <=> BIOT [cytosol]

29. t_Cytidine
   Cytidine [boundary] <=> Cytidine [cytosol]

30. t_Cytosine
   Cytosine [boundary] <=> Cytosine [cytosol]

31. t_DAlanine
   D-Alanine [boundary] <=> D-Alanine [cytosol]

32. t_Deoxyadenosine
   Deoxyadenosine [boundary] <=> Deoxyadenosine [cytosol]

33. t_Deoxyguanosine
   Deoxyguanosine [boundary] <=> Deoxyguanosine [cytosol]

34. t_Deoxyinosine
   Deoxyinosine [boundary] <=> Deoxyinosine [cytosol]

35. t_Deoxyuridine
   Deoxyuridine [boundary] <=> Deoxyuridine [cytosol]

36. t_DRibose
   D-Ribose [boundary] <=> D-Ribose [cytosol]

37. t_DSerine
   D-Serine [boundary] <=> D-Serine [cytosol]

38. t_Glycerol
   Glycerol [boundary] <=> Glycerol [cytosol]

39. t_GSH
   GSH [boundary] <=> GSH [cytosol]

40. t_Guanine
   Guanine [boundary] <=> Guanine [cytosol]

41. t_H2S2O3
   H2S2O3 [boundary] <=> H2S2O3 [cytosol]

42. t_Heme
   Heme [boundary] <=> Heme [cytosol]

43. t_Homocysteine
   Homocysteine [boundary] <=> Homocysteine [cytosol]

44. t_HYXN
   HYXN [boundary] <=> HYXN [cytosol]

45. t_Inosine
   Inosine [boundary] <=> Inosine [cytosol]

46. t_LACT
   LACT [boundary] <=> LACT [cytosol]

47. t_LAlanine
   L-Alanine [boundary] <=> L-Alanine [cytosol]

48. t_LArabinose
   L-Arabinose [boundary] <=> L-Arabinose [cytosol]

49. t_LArginine
   L-Arginine [boundary] <=> L-Arginine [cytosol]

50. t_LAsparagine
   L-Asparagine [boundary] <=> L-Asparagine [cytosol]

51. t_LAspartate
   L-Aspartate [boundary] <=> L-Aspartate [cytosol]

52. t_LCysteine
   L-Cysteine [boundary] <=> L-Cysteine [cytosol]

53. t_LGlutamate
   L-Glutamate [boundary] <=> L-Glutamate [cytosol]

54. t_LGlutamine
   L-Glutamine [boundary] <=> L-Glutamine [cytosol]

55. t_LHistidine
   L-Histidine [boundary] <=> L-Histidine [cytosol]

56. t_LInositol
   L-Inositol [boundary] <=> L-Inositol [cytosol]

57. t_LIsoleucine
   L-Isoleucine [boundary] <=> L-Isoleucine [cytosol]

58. t_LLeucine
   L-Leucine [boundary] <=> L-Leucine [cytosol]

59. t_LLysine
   L-Lysine [boundary] <=> L-Lysine [cytosol]

60. t_LMethionine
   L-Methionine [boundary] <=> L-Methionine [cytosol]

61. t_LPhenylalanine
   L-Phenylalanine [boundary] <=> L-Phenylalanine [cytosol]

62. t_LThreonine
   L-Threonine [boundary] <=> L-Threonine [cytosol]

63. t_LTryptophan
   L-Tryptophan [boundary] <=> L-Tryptophan [cytosol]

64. t_LTyrosine
   L-Tyrosine [boundary] <=> L-Tyrosine [cytosol]

65. t_LValine
   L-Valine [boundary] <=> L-Valine [cytosol]

66. t_Niacin
   Niacin [boundary] <=> Niacin [cytosol]

67. t_Ornithine
   Ornithine [boundary] <=> Ornithine [cytosol]

68. t_PPi
   PPi [boundary] <=> PPi [cytosol]

69. t_Pyridoxol
   Pyridoxol [boundary] <=> Pyridoxol [cytosol]

70. t_XAN
   XAN [boundary] <=> XAN [cytosol]

71. t_1,3Propanediol
   1,3-Propanediol [boundary] <=> 1,3-Propanediol [cytosol]

72. t_5Deoxyadenosine
   5'-Deoxyadenosine [boundary] <=> 5'-Deoxyadenosine [cytosol]

73. t_Acetoacetate
   Acetoacetate [boundary] <=> Acetoacetate [cytosol]

74. t_Calomide
   Calomide [boundary] <=> Calomide [cytosol]

75. t_Cbl
   Cbl [boundary] <=> Cbl [cytosol]

76. t_CysGly
   Cys-Gly [boundary] <=> Cys-Gly [cytosol]

77. t_Glycine
   Glycine [boundary] <=> Glycine [cytosol]

78. t_Glycolaldehyde
   Glycolaldehyde [boundary] <=> Glycolaldehyde [cytosol]

79. t_LProline
   L-Proline [boundary] <=> L-Proline [cytosol]

80. t_Methanol
   Methanol [boundary] <=> Methanol [cytosol]

81. t_NAcetylDglucosamine
   N-Acetyl-D-glucosamine [boundary] <=> N-Acetyl-D-glucosamine [cytosol]

82. t_PM
   PM [boundary] <=> PM [cytosol]

83. t_Putrescine
   Putrescine [boundary] <=> Putrescine [cytosol]

84. t_Pyridoxal
   Pyridoxal [boundary] <=> Pyridoxal [cytosol]

85. t_Riboflavin
   Riboflavin [boundary] <=> Riboflavin [cytosol]

86. t_Spermidine
   Spermidine [boundary] <=> Spermidine [cytosol]

87. t_Sucrose
   Sucrose [boundary] <=> Sucrose [cytosol]

88. t_Thiamin
   Thiamin [boundary] <=> Thiamin [cytosol]

89. t_Thyminose
   Thyminose [boundary] <=> Thyminose [cytosol]

90. t_Uracil
   Uracil [boundary] <=> Uracil [cytosol]

91. t_Uridine
   Uridine [boundary] <=> Uridine [cytosol]

92. t_Mn2+
   Mn2+ [boundary] <=> Mn2+ [cytosol]

93. t_Fumarate
   Fumarate [boundary] <=> Fumarate [cytosol]

94. t_Oxidized glutathione
   Oxidized glutathione [boundary] <=> Oxidized glutathione [cytosol]

95. t_Adenine
   Adenine [boundary] <=> Adenine [cytosol]

96. t_Nicotinamide
   Nicotinamide [boundary] <=> Nicotinamide [cytosol]

97. t_Co2+
   Co2+ [boundary] <=> Co2+ [cytosol]

98. t_D-Glutamate
   D-Glutamate [boundary] <=> D-Glutamate [cytosol]

99. t_Nitrate
   Nitrate [boundary] <=> Nitrate [cytosol]

100. t_Chorismate
   Chorismate [boundary] <=> Chorismate [cytosol]

101. t_Folate
   Folate [boundary] <=> Folate [cytosol]

102. t_N-Acetyl-D-mannosamine
   N-Acetyl-D-mannosamine [boundary] <=> N-Acetyl-D-mannosamine [cytosol]

103. t_Siroheme
   Siroheme [boundary] <=> Siroheme [cytosol]

104. t_Menaquinone 7
   Menaquinone 7 [boundary] <=> Menaquinone 7 [cytosol]

105. NADH dehydrogenase (menaquinone-7 & 4 protons) (rxn13727), EC 1.6.5.3
   NADH [cytosol] + 5 H+ [cytosol] + Menaquinone 7 [cytosol] => NAD [cytosol] + mql7 [cytosol] + 4 H+ [extracellularC]

106. Nitrite Reductase (rxn13735), EC 1.7.2.2
   3 mql7 [cytosol] + 2 H+ [extracellular] + Nitrite [extracellular] => 3 Menaquinone 7 [cytosol] + NH3 [extracellular] + 2 H2O [extracellular]

107. NADH dehydrogenase (Menaquinone 7 & 2 protons) (rxn12665)
   NADH [cytosol] + 3 H+ [cytosol] + Menaquinone 7 [cytosol] => NAD [cytosol] + mql7 [cytosol] + 2 H+ [extracellularC]

108. t_2-Demethylmenaquinone 8
   2-Demethylmenaquinone 8 [boundary] <=> 2-Demethylmenaquinone 8 [cytosol]

109. NADH dehydrogenase (demethylmenaquinone-8 & 3 protons) (periplasm) (rxn08974), EC 1.6.5.3
   NADH [cytosol] + 2-Demethylmenaquinone 8 [cytosol] + H+ [extracellularC] => NAD [cytosol] + 2-Demethylmenaquinol 8 [cytosol]

110. NADH dehydrogenase (demethylmenaquinone-8 & 2.8 protons) (rxn10124), EC 1.6.5.3
   NADH [cytosol] + 3.8 H+ [cytosol] + 2-Demethylmenaquinone 8 [cytosol] => NAD [cytosol] + 2-Demethylmenaquinol 8 [cytosol] + 2.8 H+ [extracellularC]

111. t_Menaquinone 8
   Menaquinone 8 [boundary] <=> Menaquinone 8 [cytosol]

112. NADH dehydrogenase (menaquinone-8 & 3 protons) (periplasm) (rxn08973), EC 1.6.5.3
   NADH [cytosol] + 4 H+ [cytosol] + Menaquinone 8 [cytosol] => NAD [cytosol] + Menaquinol 8 [cytosol] + 3 H+ [extracellularC]

113. NADH dehydrogenase (menaquinone-8 & 2 protons) (rxn10123), EC 1.6.5.3
   NADH [cytosol] + 3 H+ [cytosol] + Menaquinone 8 [cytosol] => NAD [cytosol] + Menaquinol 8 [cytosol] + 2 H+ [extracellularC]

114. t_Ubiquinone-8
   Ubiquinone-8 [boundary] <=> Ubiquinone-8 [cytosol]

115. t_2-Oxobutyrate
   2-Oxobutyrate [boundary] <=> 2-Oxobutyrate [cytosol]

116. t_3MOP
   3MOP [boundary] <=> 3MOP [cytosol]

117. t_ABEE
   ABEE [boundary] <=> ABEE [cytosol]

118. t_Neu5Ac
   Neu5Ac [boundary] <=> Neu5Ac [cytosol]

119. t_Glycerol-3-phosphate
   Glycerol-3-phosphate [boundary] <=> Glycerol-3-phosphate [cytosol]

120. t_H+
   H+ [boundary] <=> H+ [cytosol]

121. t_indol
   indol [boundary] <=> indol [cytosol]

122. t_Nicotinamide ribonucleotide
   Nicotinamide ribonucleotide [boundary] <=> Nicotinamide ribonucleotide [cytosol]

123. t_PAN
   PAN [boundary] <=> PAN [cytosol]

124. t_Pyridoxal phosphate
   Pyridoxal phosphate [boundary] <=> Pyridoxal phosphate [cytosol]

125. t_Zn2+
   Zn2+ [boundary] <=> Zn2+ [cytosol]

126. t_1,2-Diacyl-sn-glycerol dioctadecanoyl
   1,2-Diacyl-sn-glycerol dioctadecanoyl [boundary] <=> 1,2-Diacyl-sn-glycerol dioctadecanoyl [cytosol]

127. t_meso-2,6-Diaminopimelate
   meso-2,6-Diaminopimelate [boundary] <=> meso-2,6-Diaminopimelate [cytosol]

128. t_L-Serine
   L-Serine [boundary] <=> L-Serine [cytosol]

129. t_D-Fructose
   D-Fructose [boundary] <=> D-Fructose [cytosol]

130. t_beta D-Galactose
   beta D-Galactose [boundary] <=> beta D-Galactose [cytosol]

131. t_L-Fucose
   L-Fucose [boundary] <=> L-Fucose [cytosol]

132. t_Arabinan
   Arabinan [boundary] <=> Arabinan [cytosol]

133. t_Starch
   Starch [boundary] <=> Starch [cytosol]

134. t_Linolenate
   Linolenate [boundary] <=> Linolenate [cytosol]

135. t_Amylose
   Amylose [boundary] <=> Amylose [cytosol]

136. t_Linoleate
   Linoleate [boundary] <=> Linoleate [cytosol]

137. t_Isovaleric_acid
   Isovaleric acid [boundary] <=> Isovaleric acid [cytosol]

138. t_H2O2
   H2O2 [boundary] <=> H2O2 [cytosol]

139. t_Nitric_oxide
   NO [boundary] <=> NO [cytosol]

140. NADH dehydrogenase (ubiquinone-8 & 3 protons) (periplasm) (rxn08972), EC 1.6.5.3
   NADH [cytosol] + 4 H+ [cytosol] + Ubiquinone-8 [cytosol] => NAD [cytosol] + Ubiquinol-8 [cytosol] + 3 H+ [extracellularC]

141. NADH:ubiquinone oxidoreductase (rxn06111), EC 1.6.5.3, 1.6.99.3
   QH2 [cytosol] => Q [cytosol] + 2 H+ [extracellularC]

142. NADH dehydrogenase (ubiquinone-8 & 4 protons) (rxn13726), EC 1.6.5.3
   NADH [cytosol] + 5 H+ [cytosol] + Ubiquinone-8 [cytosol] => NAD [cytosol] + Ubiquinol-8 [cytosol] + 4 H+ [extracellularC]

143. NADH dehydrogenase (ubiquinone-8 & 3.5 protons) (rxn10122), EC 1.6.5.3
   NADH [cytosol] + 4.5 H+ [cytosol] + Ubiquinone-8 [cytosol] => NAD [cytosol] + Ubiquinol-8 [cytosol] + 3.5 H+ [extracellularC]

144. t_Sulfite
   Sulfite [boundary] <=> Sulfite [cytosol]

145. Nitrite Reductase (rxn13734), EC 1.7.2.2
   3 methymenaquinol 7 [cytosol] + 2 H+ [extracellular] + Nitrite [extracellular] => 3 methylmenaquinone 7 [cytosol] + NH3 [extracellular] + 2 H2O [extracellular]

146. NADH dehydrogenase (methylmenaquinone-7 & 4 protons) (rxn13729), EC 1.6.5.3
   NADH [cytosol] + 5 H+ [cytosol] + methylmenaquinone 7 [cytosol] => NAD [cytosol] + methymenaquinol 7 [cytosol] + 4 H+ [extracellularC]